Zftraf1
Organism: Rattus norvegicus (translated from human by orthology)
Evidence: text mining, prediction, high-throughput screens or automatic expansion of pathway diagrams; not curated as such by hand
Identifier: P0DW89
Protein name: Zinc finger TRAF-type-containing protein 1

Text-mined or predicted regulation:
1. Transcription factors without a cited paper, each regulates transcription of Zftraf1: A0A8I5ZJF5, Arid2, Klf1 [ReMap, DoRothEA confidence D]; A0A8I5ZMQ8, Egr1, Ets1, Fos, Hnf4a, Mitf, Tfap2c, Tp53, Zfp263 [PAZAR, DoRothEA confidence D]; Sp2 [ENCODE-proximal, ReMap, DoRothEA confidence D]; Usf2 [ARACNe-GTEx, ReMap, DoRothEA confidence C]